RNA biosynthesis > DNA-dependent RNA polymerase (Pol) complexes > Pol V catalytic components
Trifolium pratense, MapMan bin assignment (PLAZA 5.0)

Identifier: 15.1.5
Parent bin: RNA biosynthesis > DNA-dependent RNA polymerase (Pol) complexes
Child terms with annotated genes: RNA biosynthesis > DNA-dependent RNA polymerase (Pol) complexes > Pol V catalytic components > subunit 1 (3); RNA biosynthesis > DNA-dependent RNA polymerase (Pol) complexes > Pol V catalytic components > subunit 2 (1)

RNA biosynthesis > DNA-dependent RNA polymerase (Pol) complexes > Pol V catalytic components > subunit 1 (3):
TPR.G27822, TPR.G40366, TPR.G25078

RNA biosynthesis > DNA-dependent RNA polymerase (Pol) complexes > Pol V catalytic components > subunit 2 (1):
TPR.G1854
